A KEGG organism pathway
Organism: Niveispirillum cyanobacteriorum (Prokaryotes > Bacteria > Alphaproteobacteria > Niveispirillum)
The steps and any description are KEGG's general ones. This genome's genes are matched to them by orthology.

Genes
* C0V82_14010: hypothetical protein [K01897; EC 6.2.1.3]
* C0V82_19595: dicarboxylate--CoA ligase PimA [K01897; EC 6.2.1.3]
* C0V82_21065: AMP-dependent synthetase [K01897; EC 6.2.1.3]
* C0V82_19550: NAD(+) diphosphatase [K03426; EC 3.6.1.22]
* C0V82_01430: hypothetical protein [K00803; EC 2.5.1.26]
* icd (C0V82_04195): isocitrate dehydrogenase [K00031; EC 1.1.1.42]
* C0V82_05695: isocitrate dehydrogenase (NADP(+)) [K00031; EC 1.1.1.42]
* C0V82_13900: hydroxymethylglutaryl-CoA lyase [K01640; EC 4.1.3.4]
* C0V82_17255: hydroxymethylglutaryl-CoA lyase [K01640; EC 4.1.3.4]
* C0V82_18230: hydroxymethylglutaryl-CoA lyase [K01640; EC 4.1.3.4]
* C0V82_18505: hydroxymethylglutaryl-CoA lyase [K01640; EC 4.1.3.4]
* C0V82_20750: catalase [K03781; EC 1.11.1.6]
* C0V82_00250: superoxide dismutase [K04564; EC 1.15.1.1]
* C0V82_03565: superoxide dismutase [K04564; EC 1.15.1.1]

The pathway described above: Peroxisome - Niveispirillum cyanobacteriorum
KEGG pathway ncb04146
Class: Cellular Processes > Transport and catabolism

Peroxisomes are essential organelles that play a key role in redox signalling and lipid homeostasis. They contribute to many crucial metabolic processes such as fatty acid oxidation, biosynthesis of ether lipids and free radical detoxification. The biogenesis of peroxisomes starts with the early peroxins PEX3, PEX16 and PEX19 and proceeds via several steps. The import of membrane proteins into peroxisomes needs PEX19 for recognition, targeting and insertion via docking at PEX3. Matrix proteins in the cytosol are recognized by peroxisomal targeting signals (PTS) and transported to the docking complex at the peroxisomal membrane. Peroxisomes' deficiencies lead to severe and often fatal inherited peroxisomal disorders (PD). PDs are usually classified in two groups. The first group is disorders of peroxisome biogenesis which include Zellweger syndrome, and the second group is single peroxisomal enzyme deficiencies.
